Organism: Triticum turgidum
Source: MapMan bin assignment (PLAZA 5.0)

Genes assigned to this bin (2):
- TRITD5Bv1G158630
- TRITD5Av1G166990

MapMan bin: Lipid metabolism > fatty acid biosynthesis > plastidial fatty acid synthase (ptFAS) system > termination of fatty acid chains > oleoyl-ACP thioesterase (FATA)
Identifier: 5.1.4.7.1
Parent bin: Lipid metabolism > fatty acid biosynthesis > plastidial fatty acid synthase (ptFAS) system > termination of fatty acid chains
